Organism: Mus musculus
Source: Rat Genome Database disease ontology annotations
Evidence codes: ISO sequence orthology

Genes annotated directly (1):
- Ndufa2 (NADH:ubiquinone oxidoreductase subunit A2): ISO from OMIM

Disease: nuclear type mitochondrial complex I deficiency 13
A nuclear type mitochondrial complex I deficiency that has material basis in homozygous or compound heterozygous mutation in the NDUFA2 gene on chromosome 5q31.3.
Identifier: DOID:0112076
Synonyms: MC1DN13; NDUFA2-related condition
Parent terms: is a autosomal recessive disease; is a nuclear type mitochondrial complex I deficiency
